One subsystem of Gut microbiome atlas model msp_1858, a genome-scale metabolic model of unclassified Clostridiales 2 (metagenomic species pangenome msp_1858): 9 reactions.
The model file names no subsystems; reactions are grouped by the subsystem or pathway that their identifiers have in BiGG, VMH, KEGG or MetaCyc, so a group may be only a fragment of its pathway.

- H2O + Chitobiose → 2 N-Acetyl-D-glucosamine in the cytosol. Hexosaminidase (EC 3.2.1.52), no gene assigned.
- N-Acetyl-D-glucosamine ⇌ N-Acetyl-D-mannosamine in the cytosol. N-Acyl-D-glucosamine 2-epimerase (EC 5.1.3.8), no gene assigned.
- D-Glucosamine1-phosphate ⇌ D-Glucosamine phosphate in the cytosol. D-Glucosamine 1-phosphate 1,6-phosphomutase (EC 5.4.2.10, 5.4.2.2), no gene assigned.
- H2O + D-Glucosamine phosphate ⇌ NH3 + D-fructose-6-phosphate in the cytosol. D-Glucosamine-6-phosphate ketol-isomerase(deaminating) (EC 3.5.99.6), no gene assigned.
- Acetyl-CoA + D-Glucosamine1-phosphate → CoA + H+ + N-Acetyl-D-glucosamine1-phosphate in the cytosol. Acetyl-CoA:D-glucosamine-1-phosphate N-acetyltransferase (EC 2.3.1.157, 2.3.1.4), no gene assigned.
- UTP + N-Acetyl-D-glucosamine1-phosphate ⇌ PPi + UDP-N-acetylglucosamine in the cytosol. UTP:N-acetyl-alpha-D-glucosamine-1-phosphate uridylyltransferase (EC 2.7.7.23), no gene assigned.
- UDP-N-acetylglucosamine + Phosphoenolpyruvate ⇌ Phosphate + H+ + UDP-N-acetylglucosamine enolpyruvate in the cytosol. Phosphoenolpyruvate:UDP-N-acetyl-D-glucosamine (EC 2.5.1.7), no gene assigned.
- NADH + H+ + UDP-N-acetylglucosamine enolpyruvate → NAD + UDP-MurNAc in the cytosol. UDP-N-acetylmuramate:NADP+ oxidoreductase (EC 1.1.1.158), no gene assigned.
- NADPH + H+ + UDP-N-acetylglucosamine enolpyruvate → NADP + UDP-MurNAc in the cytosol. UDP-N-acetylmuramate:NADP+ oxidoreductase (EC 1.1.1.158), no gene assigned.

Subsystem: Amino sugar and nucleotide sugar metabolism